Organism: Lactococcus hircilactis. Proteins placed by automatic annotation (unreviewed entries).

Sub-pathway: CDP-diacylglycerol from sn-glycerol 3-phosphate
Step 3 of 3: phosphatidate cytidylyltransferase (EC 2.7.7.41). Genes: GHI93_10180 (A0A7X1ZBJ7)
  a 1,2-diacyl-sn-glycero-3-phosphate + CTP + H(+) = a CDP-1,2-diacyl-sn-glycerol + diphosphate [RHEA:16229]

Pathway: CDP-diacylglycerol biosynthesis (phospholipid metabolism) in Lactococcus hircilactis.
